Lysine biosynthesis in Aliivibrio sp.
Subsystem of Aliivibrio_sp__A13_bc59__testmultiplegenomes_RAST_fbamodel_SEED_model (TheMEMOLab/SalmonMicrobialGenomeAtlas_SMGA), a genome-scale metabolic model of Aliivibrio sp.. It holds 12 reactions and 8 genes.
The model file names no subsystems; reactions are grouped by the subsystem or pathway that their identifiers have in BiGG, VMH, KEGG or MetaCyc, so a group may be only a fragment of its pathway.

reaction | equation | compartment | EC | gene rule | PMID
rxn03012_c0: rxn03012 | L-2-Amino-6-oxopimelate -> H2O + H+ + tetrahydrodipicolinate | cytosol_0 | 3.5.99.- | unknown gene | -
rxn03031_c0: Succinyl CoA 2 3 4 5 tetrahydropyridine 2 6 dicarboxylate N succinyltransferase | H2O + Succinyl-CoA + tetrahydrodipicolinate -> CoA + N-Succinyl-L-2-amino-6-oxopimelate | cytosol_0 | 2.3.1.117 | Aliivibrio_sp._A13_bc59__testmultiplegenomes.RAST.CDS.137 | -
rxn03087_c0: N Succinyl L 2 6 diaminoheptanedioate 2 oxoglutarate amino transferase | L-Glutamate + N-Succinyl-L-2-amino-6-oxopimelate -> N-Succinyl-L-2,6-diaminopimelate + 2-Oxoglutarate | cytosol_0 | 2.6.1.17 | unknown gene | -
rxn01973_c0: N-Succinyl-LL-2,6-diaminoheptanedioate amidohydrolase | H2O + N-Succinyl-L-2,6-diaminopimelate <-> Succinate + LL-2,6-Diaminopimelate | cytosol_0 | 3.5.1.18 | Aliivibrio_sp._A13_bc59__testmultiplegenomes.RAST.CDS.1667 | -
rxn01974_c0: LL-2,6-Diaminoheptanedioate 2-epimerase | LL-2,6-Diaminopimelate <-> meso-2,6-Diaminopimelate | cytosol_0 | 5.1.1.7 | Aliivibrio_sp._A13_bc59__testmultiplegenomes.RAST.CDS.2232 | -
rxn02011_c0: UDP N acetylmuramoyl L alanyl D glutamate L meso 2 6 diaminoheptanedioate gamma ligase ADP forming | ATP + meso-2,6-Diaminopimelate + UDP-N-acetylmuramoyl-L-alanyl-D-glutamate -> ADP + Phosphate + H+ + UDP-N-acetylmuramoyl-L-alanyl-D-gamma-glutamyl-meso-2-6-diaminopimelate | cytosol_0 | 6.3.2.13 | Aliivibrio_sp._A13_bc59__testmultiplegenomes.RAST.CDS.2694 | -
rxn03164_c0: UDP N acetylmuramoyl L alanyl D glutamyl meso 2 6 diaminoheptanedioate D alanyl D alanine ligaseADP forming | ATP + Ala-Ala + UDP-N-acetylmuramoyl-L-alanyl-D-gamma-glutamyl-meso-2-6-diaminopimelate -> ADP + Phosphate + H+ + UDP-N-acetylmuramoyl-L-alanyl-D-glutamyl-6-carboxy-L-lysyl-D-alanyl- D-alanine | cytosol_0 | 6.3.2.10, 6.3.2.15 | Aliivibrio_sp._A13_bc59__testmultiplegenomes.RAST.CDS.2695 | -
rxn00313_c0: meso 2 6 diaminoheptanedioate carboxy lyase L lysine forming | H+ + meso-2,6-Diaminopimelate -> CO2 + L-Lysine | cytosol_0 | 4.1.1.20 | Aliivibrio_sp._A13_bc59__testmultiplegenomes.RAST.CDS.2233 | -
rxn02929_c0: 2,3,4,5-Tetrahydrodipicolinate:NADP+ oxidoreductase | NADP + tetrahydrodipicolinate <-> NADPH + H+ + Dihydrodipicolinate | cytosol_0 | 1.3.1.26 | Aliivibrio_sp._A13_bc59__testmultiplegenomes.RAST.CDS.30 | -
rxn39452_c0: 2,3,4,5-tetrahydrodipicolinate:NADP+ 4-oxidoreductase | H2O + NADP + tetrahydrodipicolinate <-> NADPH + H+ + (2S,4S)-4-Hydroxy-2,3,4,5-tetrahydrodipicolinate | cytosol_0 | - | Aliivibrio_sp._A13_bc59__testmultiplegenomes.RAST.CDS.30 | -
rxn40037_c0: L-aspartate-4-semialdehyde hydro-lyase [adding pyruvate and cyclizing; (2S,4S)-4-hydroxy-2,3,4,5-tetrahydrodipicolinate-forming] | Pyruvate + L-Aspartate4-semialdehyde <-> H2O + H+ + (2S,4S)-4-Hydroxy-2,3,4,5-tetrahydrodipicolinate | cytosol_0 | 4.3.3.7 | Aliivibrio_sp._A13_bc59__testmultiplegenomes.RAST.CDS.1671 | -
rxn39451_c0: 2,3,4,5-tetrahydrodipicolinate:NAD+ 4-oxidoreductase | H2O + NAD + tetrahydrodipicolinate <-> NADH + H+ + (2S,4S)-4-Hydroxy-2,3,4,5-tetrahydrodipicolinate | cytosol_0 | 1.17.1.8 | Aliivibrio_sp._A13_bc59__testmultiplegenomes.RAST.CDS.30 | -

Genes: Aliivibrio_sp._A13_bc59__testmultiplegenomes.RAST.CDS.2232, Aliivibrio_sp._A13_bc59__testmultiplegenomes.RAST.CDS.2694, Aliivibrio_sp._A13_bc59__testmultiplegenomes.RAST.CDS.2233, Aliivibrio_sp._A13_bc59__testmultiplegenomes.RAST.CDS.2695, Aliivibrio_sp._A13_bc59__testmultiplegenomes.RAST.CDS.137, Aliivibrio_sp._A13_bc59__testmultiplegenomes.RAST.CDS.30, Aliivibrio_sp._A13_bc59__testmultiplegenomes.RAST.CDS.1667, Aliivibrio_sp._A13_bc59__testmultiplegenomes.RAST.CDS.1671